Amino acid metabolism > biosynthesis > pyruvate family > pyruvate-derived amino acids > leucine > isopropylmalate isomerase heterodimer > large subunit
Setaria italica, MapMan bin assignment (PLAZA 5.0)

Identifier: 4.1.3.2.5.2.1
Parent bin: Amino acid metabolism > biosynthesis > pyruvate family > pyruvate-derived amino acids > leucine > isopropylmalate isomerase heterodimer

Genes assigned to this bin (1):
- Seita.1G103500
